Terpenoid backbone biosynthesis - Gimesia aquarii
KEGG pathway gaw00900
Organism: Gimesia aquarii (Prokaryotes > Bacteria > Planctomycetota > Gimesia)
The steps and any description are KEGG's general ones. This genome's genes are matched to them by orthology.
Only part of this genome's gene assignments is listed here.
Class: Metabolism > Metabolism of terpenoids and polyketides

[C5 isoprenoid biosynthesis, non-mevalonate pathway (module M00096, partly present)]
1) D-Glyceraldehyde 3-phosphate + Pyruvate <=> 1-Deoxy-D-xylulose 5-phosphate. Pyruvate + D-Glyceraldehyde 3-phosphate <=> 1-Deoxy-D-xylulose 5-phosphate + CO2 (R05636, EC 2.2.1.7). Catalysed by 1-deoxy-D-xylulose-5-phosphate synthase: dxs_2 (V144x_44730).
2) 1-Deoxy-D-xylulose 5-phosphate => 2-C-Methyl-D-erythritol 4-phosphate. 2-C-Methyl-D-erythritol 4-phosphate + NADP+ <=> 1-Deoxy-D-xylulose 5-phosphate + NADPH + H+ (R05688, EC 1.1.1.267). Catalysed by 1-deoxy-D-xylulose-5-phosphate reductoisomerase: dxr (V144x_11250).
3) 2-C-Methyl-D-erythritol 4-phosphate => 4-(Cytidine 5'-diphospho)-2-C-methyl-D-erythritol. 2-C-Methyl-D-erythritol 4-phosphate + CTP <=> 4-(Cytidine 5'-diphospho)-2-C-methyl-D-erythritol + Diphosphate (R05633, EC 2.7.7.60). Catalysed by 2-C-methyl-D-erythritol 4-phosphate cytidylyltransferase: ispD (V144x_04730).
4) 4-(Cytidine 5'-diphospho)-2-C-methyl-D-erythritol => 2-Phospho-4-(cytidine 5'-diphospho)-2-C-methyl-D-erythritol. 4-(Cytidine 5'-diphospho)-2-C-methyl-D-erythritol + ATP <=> 2-Phospho-4-(cytidine 5'-diphospho)-2-C-methyl-D-erythritol + ADP (R05634, EC 2.7.1.148). Catalysed by 4-diphosphocytidyl-2-C-methyl-D-erythritol kinase: ispE (V144x_12880).
5) 2-Phospho-4-(cytidine 5'-diphospho)-2-C-methyl-D-erythritol => 2-C-Methyl-D-erythritol 2,4-cyclodiphosphate. 2-Phospho-4-(cytidine 5'-diphospho)-2-C-methyl-D-erythritol <=> 2-C-Methyl-D-erythritol 2,4-cyclodiphosphate + CMP (R05637, EC 4.6.1.12). Catalysed by 2-C-methyl-D-erythritol 2,4-cyclodiphosphate synthase: ispF (V144x_48340).
6) 2-C-Methyl-D-erythritol 2,4-cyclodiphosphate => 1-Hydroxy-2-methyl-2-butenyl 4-diphosphate. 2-C-Methyl-D-erythritol 2,4-cyclodiphosphate + 2 Reduced ferredoxin <=> 1-Hydroxy-2-methyl-2-butenyl 4-diphosphate + H2O + 2 Oxidized ferredoxin (R08689, EC 1.17.7.1). Catalysed by (E)-4-hydroxy-3-methylbut-2-enyl-diphosphate synthase: ispG (V144x_09320). Alternatively: 1-Hydroxy-2-methyl-2-butenyl 4-diphosphate + H2O + Oxidized flavodoxin <=> 2-C-Methyl-D-erythritol 2,4-cyclodiphosphate + Reduced flavodoxin (R10859, EC 1.17.7.3). Catalysed by (E)-4-hydroxy-3-methylbut-2-enyl-diphosphate synthase: ispG.
7) 1-Hydroxy-2-methyl-2-butenyl 4-diphosphate => Isopentenyl diphosphate. 1-Hydroxy-2-methyl-2-butenyl 4-diphosphate + 2 Reduced ferredoxin + 2 H+ <=> Isopentenyl diphosphate + 2 Oxidized ferredoxin + H2O (R05884, EC 1.17.7.4). Catalysed by 4-hydroxy-3-methylbut-2-en-1-yl diphosphate reductase: ispH (V144x_15830).
8) Isopentenyl diphosphate <=> Dimethylallyl diphosphate. Reaction R01123.

[Further reactions]
- Acetyl-CoA <=> Acetoacetyl-CoA. 2 Acetyl-CoA <=> CoA + Acetoacetyl-CoA (R00238, EC 2.3.1.9). Catalysed by acetyl-CoA C-acetyltransferase: thlA (V144x_23910).
- 1-Hydroxy-2-methyl-2-butenyl 4-diphosphate => Dimethylallyl diphosphate. Dimethylallyl diphosphate + 2 Oxidized ferredoxin + H2O <=> 1-Hydroxy-2-methyl-2-butenyl 4-diphosphate + 2 Reduced ferredoxin + 2 H+ (R08210, EC 1.17.7.4). Catalysed by 4-hydroxy-3-methylbut-2-en-1-yl diphosphate reductase: ispH.
- trans,trans-Farnesyl diphosphate => all-trans-Octaprenyl diphosphate. trans,trans-Farnesyl diphosphate + 5 Isopentenyl diphosphate <=> all-trans-Octaprenyl diphosphate + 5 Diphosphate (R09248, EC 2.5.1.90). Catalysed by octaprenyl-diphosphate synthase: ispB (V144x_49820).
